Organism: Acrocephalus arundinaceus. Proteins placed by automatic annotation (unreviewed entries).

Member: [heparan sulfate]-glucosamine N-sulfotransferase (EC 2.8.2.8). Genes: Ndst1 (ACRARU_R04705, A0A7K7PKG1)
  alpha-D-glucosaminyl-[heparan sulfate](n) + 3'-phosphoadenylyl sulfate = N-sulfo-alpha-D-glucosaminyl-[heparan sulfate](n) + adenosine 3',5'-bisphosphate + 2 H(+) [RHEA:21980]
Other members. Genes: Ndst2 (ACRARU_R03403, A0A7K7PGL0), Ndst4 (ACRARU_R08002, A0A7K7PKU6)

Pathway: heparin biosynthesis (glycan metabolism) in Acrocephalus arundinaceus.
